AMP biosynthesis via de novo pathway in Jeotgalicoccus halotolerans

Class: Purine metabolism. Proteins placed by automatic annotation (unreviewed entries).

Sub-pathway: AMP from IMP
Step 1 of 2: adenylosuccinate synthase (EC 6.3.4.4). Genes: purA (DFR63_1761, A0A3E0AUJ1)
  IMP + L-aspartate + GTP = N(6)-(1,2-dicarboxyethyl)-AMP + GDP + phosphate + 2 H(+) [RHEA:15753]
Step 2 of 2: adenylosuccinate lyase (EC 4.3.2.2). Genes: DFR63_1655 (A0A3E0AW08)
  N(6)-(1,2-dicarboxyethyl)-AMP = fumarate + AMP [RHEA:16853]
  (2S)-2-[5-amino-1-(5-phospho-beta-D-ribosyl)imidazole-4-carboxamido]succinate = 5-amino-1-(5-phospho-beta-D-ribosyl)imidazole-4-carboxamide + fumarate [RHEA:23920]
